Sulfur metabolism - Saccharothrix sp. 6-C
KEGG pathway sacx00920
Organism: Saccharothrix sp. 6-C (Prokaryotes > Bacteria > Actinomycetota > Saccharothrix)
Derived from the reference map by orthology, which does not show that the pathway is active here.
Only part of this genome's gene assignments is listed here.
Class: Metabolism > Energy metabolism

Sulfur is an essential element for life and the metabolism of organic sulfur compounds plays an important role in the global sulfur cycle. Sulfur occurs in various oxidation states ranging from +6 in sulfate to -2 in sulfide (H2S). Sulfate reduction can occur in both an energy consuming assimilatory pathway and an energy producing dissimilatory pathway. The assimilatory pathway, which is found in a wide range of organisms, produces reduced sulfur compounds for the biosynthesis of S-containing amino acids and does not lead to direct excretion of sulfide. In the dissimilatory pathway, which is restricted to obligatory anaerobic bacterial and archaeal lineages, sulfate (or sulfur) is the terminal electron acceptor of the respiratory chain producing large quantities of inorganic sulfide. Both pathways start from the activation of sulfate by reaction with ATP to form adenylyl sulfate (APS). In the assimilatory pathway APS is converted to 3'-phosphoadenylyl sulfate (PAPS) and then reduced to sulfite, and sulfite is further reduced to sulfide by the assimilatory sulfite reductase. In the dissimilatory pathway APS is directly reduced to sulfite, and sulfite is further reduced to sulfide by the dissimilatory sulfite reductase. The capacity for oxidation of sulfur is quite widespread among bacteria and archaea, comprising phototrophs and chemolithoautotrophs. The SOX (sulfur-oxidation) system is a well-known sulfur oxidation pathway and is found in both photosynthetic and non-photosynthetic sulfur-oxidizing bacteria. Green sulfur bacteria and purple sulfur bacteria carry out anoxygenic photosynthesis with reduced sulfur compounds such as sulfide and elemental sulfur, as well as thiosulfate (in some species with the SOX system), as the electron donor for photoautotrophic growth. In some chemolithoautotrophic sulfur oxidizers (such as Thiobacillus denitrificans), it has been suggested that dissimilatory sulfur reduction enzymes operate in the reverse direction, forming a sulfur oxidation pathway from sulfite to APS and then to sulfate.

## Reactions
- Sulfate <=> Adenylyl sulfate. ATP + Sulfate <=> Diphosphate + Adenylyl sulfate (R00529, EC 2.7.7.4). Catalysed by sulfate adenylyltransferase subunit 1: IOD16_04160; sulfate adenylyltransferase subunit 2: cysD (IOD16_04165).
- O-Acetyl-L-serine + Hydrogen sulfide => L-Cysteine. O-Acetyl-L-serine + Hydrogen sulfide <=> L-Cysteine + Acetate (R00897, EC 2.5.1.47). Catalysed by cysteine synthase: IOD16_34320.

## Other genes on the map
- IOD16_35500: ABC transporter permease [K15554]
